L-threonine biosynthesis in Ornithinibacillus halophilus

Class: Amino-acid biosynthesis. Proteins placed by automatic annotation (unreviewed entries).

Sub-pathway: L-threonine from L-aspartate
Step 1 of 5: aspartate kinase (EC 2.7.2.4). Genes: SAMN05216225_1001196 (A0A1M5CEH3), SAMN05216225_1001431 (A0A1M5CXC4)
  L-aspartate + ATP = 4-phospho-L-aspartate + ADP [RHEA:23776]
Step 2 of 5: aspartate-semialdehyde dehydrogenase (EC 1.2.1.11). Genes: asd (SAMN05216225_1001195, A0A1M5CDI4)
  L-aspartate 4-semialdehyde + phosphate + NADP(+) = 4-phospho-L-aspartate + NADPH + H(+) [RHEA:24284]
